Oxidative phosphorylation in Corynebacterium hiratae

Class: Energy metabolism. Proteins placed by automatic annotation (unreviewed entries).

Member: cytochrome-c oxidase (EC 7.1.1.9). Genes: ctaD (FNY97_10260, A0A553FRL2)
  4 Fe(II)-[cytochrome c] + O2 + 8 H(+)(in) = 4 Fe(III)-[cytochrome c] + 2 H2O + 4 H(+)(out) [RHEA:11436]
